DUMP biosynthesis in Cetobacterium somerae ATCC BAA-474

Class: Pyrimidine metabolism. Proteins placed by automatic annotation (unreviewed entries).

Sub-pathway: dUMP from dCTP (dUTP route)
Step 2 of 2: dUTP diphosphatase (EC 3.6.1.23). Genes: dut (HMPREF0202_01413, U7VAM9)
  dUTP + H2O = dUMP + diphosphate + H(+) [RHEA:10248]
